# Lipid metabolism > lipid A biosynthesis > UDP-N-acetylglucosamine O-acyltransferase (LpxA)

Organism: Digitaria exilis
Source: MapMan bin assignment (PLAZA 5.0)

Genes assigned to this bin (3):
- Dexi5A01G0025470
- Dexi5B01G0025730
- DexiUA01G0024040

Identifier: 5.6.1
Parent bin: Lipid metabolism > lipid A biosynthesis
